Lipoprotein biosynthesis (signal peptide cleavage) in Mycobacterium avium subsp. hominissuis

Class: Protein modification. Proteins placed by automatic annotation (unreviewed entries).

Other members. Genes: lspA (DFS55_10465, A0A3B6X8Z6)
